Organism: Virgibacillus salinus. Proteins placed by automatic annotation (unreviewed entries).

Member: tRNA (guanine(46)-N(7))-methyltransferase (EC 2.1.1.33). Genes: trmB (SAMN05216231_1403, A0A1H1AQ60)
  guanosine(46) in tRNA + S-adenosyl-L-methionine = N(7)-methylguanosine(46) in tRNA + S-adenosyl-L-homocysteine [RHEA:42708]

Pathway: N(7)-methylguanine-tRNA biosynthesis (trna modification) in Virgibacillus salinus.
